Benzoate degradation in Mycoplasma leachii (strain DSM 21131 / NCTC 10133 / N29 / PG50)
Subsystem of Path2Models BMID000000141686, a genome-scale metabolic model of Mycoplasma leachii (strain DSM 21131 / NCTC 10133 / N29 / PG50). It holds 1 reaction.
The model assigns no subsystems; reactions are grouped by the KEGG pathway of their KEGG reaction, so a group may be only a fragment of its pathway. Arrows are two-way because the pipeline did not curate directions.

- H(+) + NADH(2-) + acetyl-CoA(4-) <-> CoA + acetaldehyde + NAD(+) in the intracellular. acetaldehyde:NAD+ oxidoreductase (CoA-acetylating) (EC 1.2.1.10), no gene assigned. KEGG R00228.